Polypeptide chain elongation in Caballeronia cordobensis

Class: Protein biosynthesis. Proteins placed by automatic annotation (unreviewed entries).

Other members. Genes: efp (AWB70_06209, A0A158JAK6)
